Riboflavin biosynthesis in Hyphomonas polymorpha PS728

Class: Cofactor biosynthesis. Proteins placed by automatic annotation (unreviewed entries).

Sub-pathway: 2-hydroxy-3-oxobutyl phosphate from D-ribulose 5-phosphate
Step 1 of 1: 3,4-dihydroxy-2-butanone-4-phosphate synthase (EC 4.1.99.12). Genes: ribB (HPO_12558, A0A062V757)
  D-ribulose 5-phosphate = (2S)-2-hydroxy-3-oxobutyl phosphate + formate + H(+) [RHEA:18457]

Sub-pathway: riboflavin from 2-hydroxy-3-oxobutyl phosphate and 5-amino-6-(D-ribitylamino)uracil
Step 1 of 2: 6,7-dimethyl-8-ribityllumazine synthase (EC 2.5.1.78). Genes: ribH (HPO_12563, A0A062VCD0)
  (2S)-2-hydroxy-3-oxobutyl phosphate + 5-amino-6-(D-ribitylamino)uracil = 6,7-dimethyl-8-(1-D-ribityl)lumazine + phosphate + 2 H2O + H(+) [RHEA:26152]

Not placed at a step:
Other members. Genes: HPO_12548 (A0A062VH96)
